NAD(+) biosynthesis in Paraburkholderia xenovorans LB400

Class: Cofactor biosynthesis. Proteins placed by automatic annotation (unreviewed entries).

Sub-pathway: iminoaspartate from L-aspartate (dehydrogenase route)
Step 1 of 1: aspartate dehydrogenase (EC 1.4.1.21). Genes: nadX (Bxe_B0182, Q13JH8)
  L-aspartate + NADP(+) + H2O = oxaloacetate + NH4(+) + NADPH + H(+) [RHEA:11784]
  L-aspartate + NAD(+) + H2O = oxaloacetate + NH4(+) + NADH + H(+) [RHEA:11788]

Sub-pathway: iminoaspartate from L-aspartate (oxidase route)
Step 1 of 1: L-aspartate oxidase (EC 1.4.3.16). Genes: Bxe_A0815 (Q13UX0)
  L-aspartate + O2 = iminosuccinate + H2O2 [RHEA:25876]

Sub-pathway: nicotinate D-ribonucleotide from nicotinate
Step 1 of 1: nicotinate phosphoribosyltransferase (EC 6.3.4.21). Genes: pncB (Bxe_A1052, Q13VJ4)
  5-phospho-alpha-D-ribose 1-diphosphate + nicotinate + ATP + H2O = nicotinate beta-D-ribonucleotide + ADP + phosphate + diphosphate [RHEA:36163]

Sub-pathway: quinolinate from L-kynurenine
Step 2 of 3: kynureninase (EC 3.7.1.3). Genes: kynU (Bxe_A0734, Q13UN9)
  L-kynurenine + H2O = anthranilate + L-alanine + H(+) [RHEA:16813]
  3-hydroxy-L-kynurenine + H2O = 3-hydroxyanthranilate + L-alanine + H(+) [RHEA:25143]

Sub-pathway: quinolinate from iminoaspartate
Step 1 of 1: quinolinate synthase (EC 2.5.1.72). Genes: nadA (Bxe_A0813, Q13UW8)
  iminosuccinate + dihydroxyacetone phosphate = quinolinate + phosphate + 2 H2O + H(+) [RHEA:25888]

Sub-pathway: nicotinate D-ribonucleotide from quinolinate
Step 1 of 1: nicotinate-nucleotide diphosphorylase (carboxylating) (EC 2.4.2.19). Genes: Bxe_A0814 (Q13UW9)
  nicotinate beta-D-ribonucleotide + CO2 + diphosphate = quinolinate + 5-phospho-alpha-D-ribose 1-diphosphate + 2 H(+) [RHEA:12733]

Sub-pathway: deamido-NAD(+) from nicotinate D-ribonucleotide
Step 1 of 1: nicotinate-nucleotide adenylyltransferase (EC 2.7.7.18). Genes: Bxe_A3262 (Q142L9)
  nicotinate beta-D-ribonucleotide + ATP + H(+) = deamido-NAD(+) + diphosphate [RHEA:22860]

Sub-pathway: NAD(+) from deamido-NAD(+) (L-Gln route)
Step 1 of 1: NAD(+) synthase (glutamine-hydrolyzing) (EC 6.3.5.1). Genes: nadE (Bxe_A3396, Q143A0)
  deamido-NAD(+) + L-glutamine + ATP + H2O = L-glutamate + AMP + diphosphate + NAD(+) + H(+) [RHEA:24384]

Sub-pathway: NAD(+) from deamido-NAD(+) (ammonia route)
Step 1 of 1: NAD(+) synthase (EC 6.3.1.5). Genes: nadE (Bxe_C0163, Q13IK1), nadE (Bxe_B1989, Q13PJ3)
  deamido-NAD(+) + NH4(+) + ATP = AMP + diphosphate + NAD(+) + H(+) [RHEA:21188]
